# Secondary metabolism > phenolics > p-coumaroyl-CoA biosynthesis > phenylalanine ammonia lyase activity > substrate adaptor of regulatory SCF ubiquitin ligase (SAGL1)

Organism: Vanilla planifolia
Source: MapMan bin assignment (PLAZA 5.0)

Genes assigned to this bin (2):
- HPP92_009599
- HPP92_007946

Identifier: 9.2.1.1.3
Parent bin: Secondary metabolism > phenolics > p-coumaroyl-CoA biosynthesis > phenylalanine ammonia lyase activity
